Cell wall organisation > cutin and suberin > cuticular lipid formation > alkane-forming pathway > CER1-CER3 alkane-forming complex
Oropetium thomaeum, MapMan bin assignment (PLAZA 5.0)

Identifier: 21.9.1.7.1
Parent bin: Cell wall organisation > cutin and suberin > cuticular lipid formation > alkane-forming pathway
Child terms with annotated genes: Cell wall organisation > cutin and suberin > cuticular lipid formation > alkane-forming pathway > CER1-CER3 alkane-forming complex > aldehyde decarbonylase component CER1 (4); Cell wall organisation > cutin and suberin > cuticular lipid formation > alkane-forming pathway > CER1-CER3 alkane-forming complex > aldehyde-generating component CER3 (3); Cell wall organisation > cutin and suberin > cuticular lipid formation > alkane-forming pathway > CER1-CER3 alkane-forming complex > electron supply module (8)

Cell wall organisation > cutin and suberin > cuticular lipid formation > alkane-forming pathway > CER1-CER3 alkane-forming complex > aldehyde decarbonylase component CER1 (4):
Ot_Chr1_g02791, Ot_Chr1_g04611, Ot_Chr1_gn30619, Ot_Chr6_g12091

Cell wall organisation > cutin and suberin > cuticular lipid formation > alkane-forming pathway > CER1-CER3 alkane-forming complex > aldehyde-generating component CER3 (3):
Ot_Chr1_g18379, Ot_Chr2_g15729, Ot_Chr2_gn33067

Cell wall organisation > cutin and suberin > cuticular lipid formation > alkane-forming pathway > CER1-CER3 alkane-forming complex > electron supply module (8):
Ot_Chr3_g10065, Ot_Chr5_g15275, Ot_Chr1_g02905, Ot_Chr3_gn34342, Ot_Chr2_g10702, Ot_Chr1_gn31092, Ot_Chr5_g03375, Ot_Chr4_g07597
